Organism: Halopseudomonas laoshanensis. Proteins placed by automatic annotation (unreviewed entries).

Sub-pathway: UDP from UMP (UMPK route)
Step 1 of 1: UMP kinase (EC 2.7.4.22). Genes: pyrH (DT594_14685, A0A7V7GRI3)
  UMP + ATP = UDP + ADP [RHEA:24400]

Sub-pathway: CTP from UDP
Step 2 of 2: CTP synthase (glutamine hydrolyzing) (EC 6.3.4.2). Genes: pyrG (DT594_18765, A0A7V7GLT8)
  UTP + L-glutamine + ATP + H2O = CTP + L-glutamate + ADP + phosphate + 2 H(+) [RHEA:26426]
  UTP + NH4(+) + ATP = CTP + ADP + phosphate + 2 H(+) [RHEA:16597]
  L-glutamine + H2O = L-glutamate + NH4(+) [RHEA:15889]

Pathway: CTP biosynthesis via de novo pathway (pyrimidine metabolism) in Halopseudomonas laoshanensis.
